Organism: Phototrophicus methaneseepsis. Proteins placed by automatic annotation (unreviewed entries).

Sub-pathway: heme O from protoheme
Step 1 of 1: heme o synthase (EC 2.5.1.141). Genes: ctaB (G4Y79_13885, A0A7S8E5L5), ctaB (G4Y79_18875, A0A7S8ICN5)
  heme b + (2E,6E)-farnesyl diphosphate + H2O = Fe(II)-heme o + diphosphate [RHEA:28070]

Pathway: heme O biosynthesis (porphyrin-containing compound metabolism) in Phototrophicus methaneseepsis.
